Organism: Lophotis ruficrista. Proteins placed by automatic annotation (unreviewed entries).

Sub-pathway: L-methionine from L-homocysteine (MetH route)
Step 1 of 1: methionine synthase (EC 2.1.1.13). Genes: Mtr_0 (LOPRUF_R09545, A0A7K8JTH0)
  (6S)-5-methyl-5,6,7,8-tetrahydrofolate + L-homocysteine = (6S)-5,6,7,8-tetrahydrofolate + L-methionine [RHEA:11172]

Not placed at a step:
Other members. Genes: Bhmt (LOPRUF_R02861, A0A7K8K715)

Pathway: L-methionine biosynthesis via de novo pathway (amino-acid biosynthesis) in Lophotis ruficrista.
